# Glyoxylate and dicarboxylate metabolism - Pedobacter heparinus
KEGG pathway phe00630
Organism: Pedobacter heparinus (Prokaryotes > Bacteria > Bacteroidota > Pedobacter)
Projected from a reference pathway through KEGG orthologs, so not all of it need apply to this organism.
Class: Metabolism > Carbohydrate metabolism

Glyoxylate cycle (module M00012, partly present)
1) Acetyl-CoA + Oxaloacetate <=> Citrate. Citrate + CoA <=> Acetyl-CoA + H2O + Oxaloacetate (R00351, EC 2.3.3.1). Catalysed by citrate synthase: Phep_2053.
2) Citrate <=> cis-Aconitate. Citrate <=> cis-Aconitate + H2O (R01325, EC 4.2.1.3). Catalysed by aconitate hydratase: Phep_0660.
3) cis-Aconitate <=> Isocitrate. Isocitrate <=> cis-Aconitate + H2O (R01900, EC 4.2.1.3). Catalysed by aconitate hydratase: Phep_0660.
4) Isocitrate => Glyoxylate. Reaction R00479. No gene is listed for this step.
5) Acetyl-CoA + Glyoxylate => (S)-Malate. Reaction R00472 or R00473 then R10612. No gene is listed for this step.
6) (S)-Malate <=> Oxaloacetate. (S)-Malate + NAD+ <=> Oxaloacetate + NADH + H+ (R00342, EC 1.1.1.37). Catalysed by malate dehydrogenase: Phep_0864.

Propanoyl-CoA metabolism, propanoyl-CoA => succinyl-CoA (module M00741, partly present)
1) Propanoyl-CoA => (S)-Methylmalonyl-CoA. ATP + Propanoyl-CoA + HCO3- <=> ADP + Orthophosphate + (S)-Methylmalonyl-CoA (R01859, EC 6.4.1.3). Catalysed by propionyl-CoA carboxylase beta subunit: Phep_0639.
2) (S)-Methylmalonyl-CoA => (R)-Methylmalonyl-CoA. (R)-Methylmalonyl-CoA <=> (S)-Methylmalonyl-CoA (R02765, EC 5.1.99.1). Catalysed by methylmalonyl-CoA/ethylmalonyl-CoA epimerase: Phep_1564.
3) (R)-Methylmalonyl-CoA <=> Succinyl-CoA (R00833, EC 5.4.99.2). Catalysed by methylmalonyl-CoA mutase, N-terminal domain: Phep_3607; methylmalonyl-CoA mutase, C-terminal domain: Phep_4240.

Further reactions
* Acetyl-CoA => Acetoacetyl-CoA. 2 Acetyl-CoA <=> CoA + Acetoacetyl-CoA (R00238, EC 2.3.1.9). Catalysed by acetyl-CoA C-acetyltransferase: Phep_2901.
* (2S)-Ethylmalonyl-CoA <=> (2R)-Ethylmalonyl-CoA (R09979, EC 5.1.99.1). Catalysed by methylmalonyl-CoA/ethylmalonyl-CoA epimerase: Phep_1564.
* Hydrogen peroxide => Oxygen. 2 Hydrogen peroxide <=> Oxygen + 2 H2O (R00009, EC 1.11.1.6). Catalysed by catalase: Phep_3261.
* Glycine => L-Serine. 5,10-Methylenetetrahydrofolate + Glycine + H2O <=> Tetrahydrofolate + L-Serine (R00945, EC 2.1.2.1). Catalysed by glycine hydroxymethyltransferase: Phep_3859.
* Glycine => Ammonia. Glycine + Tetrahydrofolate + NAD+ <=> 5,10-Methylenetetrahydrofolate + Ammonia + CO2 + NADH + H+ (R01221, EC 1.4.1.27). Catalysed by glycine cleavage system P protein (glycine dehydrogenase): Phep_3679; dihydrolipoyl dehydrogenase: Phep_3001, Phep_3710; glycine cleavage system T protein (aminomethyltransferase): Phep_0406; glycine cleavage system H protein: Phep_3830.
* L-Glutamate => L-Glutamine. ATP + L-Glutamate + Ammonia <=> ADP + Orthophosphate + L-Glutamine (R00253, EC 6.3.1.2). Catalysed by glutamine synthetase: Phep_2977.
* Hydroxypyruvate <=> 2-Hydroxy-3-oxopropanoate (R01394, EC 5.3.1.22). Catalysed by hydroxypyruvate isomerase: Phep_1136, Phep_3652.
* D-Glycerate => 2-Phospho-D-glycerate. D-Glycerate + ATP <=> 2-Phospho-D-glycerate + ADP (R08572, EC 2.7.1.165). Catalysed by glycerate 2-kinase: Phep_3045.
* Acetate => Acetyl-CoA. ATP + Acetate + CoA <=> AMP + Diphosphate + Acetyl-CoA (R00235, EC 6.2.1.1). Catalysed by acetyl-CoA synthetase: Phep_3517.
* 4-Hydroxy-2-oxoglutarate <=> Pyruvate + Glyoxylate (R00470, EC 4.1.3.42). Catalysed by 2-dehydro-3-deoxyphosphogluconate aldolase / (4S)-4-hydroxy-2-oxoglutarate aldolase: Phep_2265.
* N-Formylderivatives => Formate. 10-Formyltetrahydrofolate + H2O <=> Formate + Tetrahydrofolate (R00944, EC 3.5.1.10). Catalysed by formyltetrahydrofolate deformylase: Phep_3999.

Compounds on the reference map, across all species
Oxygen; CO2; Ammonia; Pyruvate; Acetyl-CoA; L-Glutamate; 2-Oxoglutarate; Hydrogen peroxide; Acetate; Oxaloacetate; Glycine; Succinate; Glyoxylate; Formate; L-Glutamine; L-Serine; Succinyl-CoA; Propanoyl-CoA; Glycerone phosphate; Butanoyl-CoA; (S)-Malate; Citrate; Glycolate; Hydroxypyruvate; 3-Phospho-D-glycerate; Oxalate; D-Glycerate; Glycolaldehyde; Isocitrate; Oxalyl-CoA; Acetoacetyl-CoA; cis-Aconitate; meso-Tartaric acid; 2-Phospho-D-glycerate; (S)-Methylmalonyl-CoA; Formyl-CoA; Crotonoyl-CoA; Pentanoyl-CoA; (R,R)-Tartaric acid; Dihydroxyfumarate; 2-Phosphoglycolate; 4-Hydroxy-2-oxoglutarate; 2-Hydroxy-3-oxopropanoate; D-Ribulose 1,5-bisphosphate; (R)-Methylmalonyl-CoA; Ethylene glycol; Mesaconate; 3-Ethylmalate; 3-Oxalomalate; 3-Propylmalate; Formyl phosphate; 2-Hydroxy-3-oxoadipate; 2-Hydroxy-3-oxosuccinate; trans-2,3-Epoxysuccinate; (R)-3-Hydroxybutanoyl-CoA; L-threo-3-Methylaspartate; L-Malyl-CoA; L-erythro-3-Methylmalyl-CoA; 2-Methylfumaryl-CoA; N-Formylderivatives; (2S)-Ethylmalonyl-CoA; (2S)-Methylsuccinyl-CoA; (2R)-Ethylmalonyl-CoA; D-Ribulose 1-phosphate

Modules complete in this genome
* Glycine cleavage system (M00621)

Related pathways
* Glycolysis / Gluconeogenesis; Citrate cycle (TCA cycle); Pentose phosphate pathway; Ascorbate and aldarate metabolism; Fatty acid degradation; Purine metabolism; Alanine, aspartate and glutamate metabolism; Glycine, serine and threonine metabolism; Pyruvate metabolism; Vitamin B6 metabolism; Nitrogen metabolism
